A KEGG organism pathway
Organism: Octadecabacter sp. SW4 (Prokaryotes > Bacteria > Alphaproteobacteria > Octadecabacter)
Projected from a reference pathway through KEGG orthologs, so not all of it need apply to this organism.

[Reactions]
  Succinate + Quinone => Fumarate + Hydroquinone. Quinone + Succinate <=> Hydroquinone + Fumarate (R02164, EC 1.3.5.1). Catalysed by succinate dehydrogenase flavoprotein subunit: FTO60_03015; succinate dehydrogenase iron-sulfur subunit: FTO60_03035; succinate dehydrogenase cytochrome b subunit: sdhC (FTO60_03005); succinate dehydrogenase membrane anchor subunit: sdhD (FTO60_03010).
  Ubiquinone + NADH + H+ => Ubiquinol + NAD+. Ubiquinone + NADH + H+ + 4 H+ <=> Ubiquinol + NAD+ + 4 H+ (R11945, EC 7.1.1.2). Catalysed by NADH-quinone oxidoreductase subunit A: FTO60_14605, FTO60_09950; NADH-quinone oxidoreductase subunit B: FTO60_09945; NADH-quinone oxidoreductase subunit C: FTO60_09940; NADH-quinone oxidoreductase subunit D: FTO60_09935; NADH-quinone oxidoreductase subunit E: FTO60_09930; NADH-quinone oxidoreductase subunit F: nuoF (FTO60_09915); NADH-quinone oxidoreductase subunit G: FTO60_09895; NADH-quinone oxidoreductase subunit H: nuoH (FTO60_09885), FTO60_14620; NADH-quinone oxidoreductase subunit I: nuoI (FTO60_09880); NADH-quinone oxidoreductase subunit J: FTO60_09870, FTO60_14625; NADH-quinone oxidoreductase subunit K: nuoK (FTO60_09860); NADH-quinone oxidoreductase subunit L: nuoL (FTO60_09855); NADH-quinone oxidoreductase subunit M: FTO60_09850, FTO60_14640; NADH-quinone oxidoreductase subunit N: nuoN (FTO60_09845), FTO60_14645; NAD(P)H-quinone oxidoreductase subunit 4L: nuoK (FTO60_14630).

[Other genes on the map]
  petA (FTO60_15525): ubiquinol-cytochrome c reductase iron-sulfur subunit [K00411; EC 7.1.1.8]
  petA (FTO60_06000): ubiquinol-cytochrome c reductase iron-sulfur subunit [K00411; EC 7.1.1.8]
  FTO60_15530: cytochrome b [K00412]
  FTO60_15535: cytochrome c1 [K00413]
  FTO60_11965: protoheme IX farnesyltransferase [K02257; EC 2.5.1.141]
  FTO60_11950: cytochrome c oxidase subunit 3 [K02276; EC 7.1.1.9]
  ctaD (FTO60_10695): cytochrome c oxidase subunit I [K02274; EC 7.1.1.9]
  FTO60_14680: hypothetical protein [K02274; EC 7.1.1.9]
  FTO60_14685: hypothetical protein [K02275; EC 7.1.1.9]
  coxB (FTO60_11970): cytochrome c oxidase subunit II [K02275; EC 7.1.1.9]
  FTO60_11955: cytochrome c oxidase assembly protein [K02258]
  FTO60_07890: heme A synthase [K02259; EC 1.17.99.9]
  ccoN (FTO60_00445): cytochrome-c oxidase, cbb3-type subunit I [K00404; EC 7.1.1.9]
  ccoO (FTO60_00440): cytochrome-c oxidase, cbb3-type subunit II [K00405]
  FTO60_00435: cbb3-type cytochrome c oxidase subunit 3 [K00407]
  ccoP (FTO60_00430): cytochrome-c oxidase, cbb3-type subunit III [K00406]
  FTO60_13945: cytochrome c family protein [K08738]
  FTO60_10290: c-type cytochrome [K08738]
  FTO60_05475: c-type cytochrome [K08738]
  FTO60_13210: F0F1 ATP synthase subunit alpha [K02111; EC 7.1.2.2, 7.2.2.1]
  atpD (FTO60_13200): F0F1 ATP synthase subunit beta [K02112; EC 7.1.2.2, 7.2.2.1]
  FTO60_13205: F0F1 ATP synthase subunit gamma [K02115]
  FTO60_13215: F0F1 ATP synthase subunit delta [K02113]
  FTO60_13195: F0F1 ATP synthase subunit epsilon [K02114]
  FTO60_02485: F0F1 ATP synthase subunit A [K02108]
  FTO60_02495: F0F1 ATP synthase subunit B' [K02109]
  FTO60_02500: F0F1 ATP synthase subunit B [K02109]
  FTO60_02490: F0F1 ATP synthase subunit C [K02110]
  FTO60_13150: manganese-dependent inorganic pyrophosphatase [K15986; EC 3.6.1.1]
  FTO60_04570: RNA degradosome polyphosphate kinase [K00937; EC 2.7.4.1]
  ppk2 (FTO60_07835): polyphosphate kinase 2 [K22468; EC 2.7.4.34]
  ppk2 (FTO60_12890): polyphosphate kinase 2 [K22468; EC 2.7.4.34]

This pathway is Oxidative phosphorylation - Octadecabacter sp. SW4.
KEGG pathway oct00190
Class: Metabolism > Energy metabolism

[Modules complete in this genome]
  Cytochrome c oxidase, cbb3-type (M00156)
  NADH:quinone oxidoreductase, prokaryotes (M00144)
  Succinate dehydrogenase, prokaryotes (M00149)
  Cytochrome bc1 complex respiratory unit (M00151)
  Cytochrome c oxidase, prokaryotes (M00155)
  F-type ATPase, prokaryotes and chloroplasts (M00157)
